Organism: Halobacillus aidingensis. Proteins placed by automatic annotation (unreviewed entries).

Member: acyl phosphate:glycerol-3-phosphate acyltransferase (EC 2.3.1.275). Genes: plsY (SAMN05421677_10910, A0A1H0N9C9)
  an acyl phosphate + sn-glycerol 3-phosphate = a 1-acyl-sn-glycero-3-phosphate + phosphate [RHEA:34075]
Member: phosphate acyltransferase (EC 2.3.1.274). Genes: plsX (SAMN05421677_108188, A0A1H0MZB9)
  a fatty acyl-[ACP] + phosphate = an acyl phosphate + holo-[ACP] [RHEA:42292]

Pathway: phospholipid metabolism (lipid metabolism) in Halobacillus aidingensis.
